Organism: Magnolia biondii
Source: MapMan bin assignment (PLAZA 5.0)

Genes assigned to this bin (5):
MBI02_g12518_MAGBIO, MBI02_g15891_MAGBIO, MBI14_g04838_MAGBIO, MBI15_g18196_MAGBIO, MBI18_g28221_MAGBIO

MapMan bin: RNA processing > pre-mRNA splicing > U2-type-intron-specific major spliceosome > U4/U6 small nuclear ribonucleoprotein particle (snRNP) > protein factor (NHP2L1/SNU13)
Identifier: 16.2.1.3.4
Parent bin: RNA processing > pre-mRNA splicing > U2-type-intron-specific major spliceosome > U4/U6 small nuclear ribonucleoprotein particle (snRNP)
